A KEGG organism pathway
Organism: Klebsiella sp. CTHL.F3a (Prokaryotes > Bacteria > Enterobacteria > Klebsiella)
Projected from a reference pathway through KEGG orthologs, so not all of it need apply to this organism.

Reactions:
L-Aspartate => 4-Phospho-L-aspartate. ATP + L-Aspartate <=> ADP + 4-Phospho-L-aspartate (R00480, EC 2.7.2.4). Catalysed by aspartate kinase: lysC (K7H21_26195); bifunctional aspartokinase / homoserine dehydrogenase 1: thrA (K7H21_23980); bifunctional aspartokinase / homoserine dehydrogenase 2: K7H21_27285.
Sulfate => Adenylyl sulfate. ATP + Sulfate <=> Diphosphate + Adenylyl sulfate (R00529, EC 2.7.7.4). Catalysed by sulfate adenylyltransferase subunit 1: cysN (K7H21_05575); sulfate adenylyltransferase subunit 2: cysD (K7H21_05570).
Pyruvate + L-Aspartate 4-semialdehyde => (2S,4S)-4-Hydroxy-2,3,4,5-tetrahydrodipicolinate. L-Aspartate 4-semialdehyde + Pyruvate <=> (2S,4S)-4-Hydroxy-2,3,4,5-tetrahydrodipicolinate + H2O (R10147, EC 4.3.3.7). Catalysed by 4-hydroxy-tetrahydrodipicolinate synthase: dapA (K7H21_07430), K7H21_10405, K7H21_15060, K7H21_17800, K7H21_22515.
(2S,4S)-4-Hydroxy-2,3,4,5-tetrahydrodipicolinate => 2,3,4,5-Tetrahydrodipicolinate. 2,3,4,5-Tetrahydrodipicolinate + NAD+ + H2O <=> (2S,4S)-4-Hydroxy-2,3,4,5-tetrahydrodipicolinate + NADH + H+ (R04198, EC 1.17.1.8). Catalysed by 4-hydroxy-tetrahydrodipicolinate reductase: dapB (K7H21_23750).
(2S,4S)-4-Hydroxy-2,3,4,5-tetrahydrodipicolinate => 2,3,4,5-Tetrahydrodipicolinate. 2,3,4,5-Tetrahydrodipicolinate + NADP+ + H2O <=> (2S,4S)-4-Hydroxy-2,3,4,5-tetrahydrodipicolinate + NADPH + H+ (R04199, EC 1.17.1.8). Catalysed by 4-hydroxy-tetrahydrodipicolinate reductase: dapB.

Other genes on the map:
asd (K7H21_01760): aspartate-semialdehyde dehydrogenase [K00133; EC 1.2.1.11]

Name of this pathway: Monobactam biosynthesis - Klebsiella sp. CTHL.F3a
KEGG pathway klc00261
Class: Metabolism > Biosynthesis of other secondary metabolites
